Glycerophospholipid metabolism in Cohnella zeiphila

Class: Membrane lipid metabolism. Proteins placed by automatic annotation (unreviewed entries).

Member: glycerol-3-phosphate dehydrogenase [NAD(P)(+)] (EC 1.1.1.94); glycerol-3-phosphate dehydrogenase (NAD(+)) (EC 1.1.1.8). Genes: gpsA (H7C18_33175, A0A7X0VYW0)
  sn-glycerol 3-phosphate + NAD(+) = dihydroxyacetone phosphate + NADH + H(+) [RHEA:11092]
  sn-glycerol 3-phosphate + NADP(+) = dihydroxyacetone phosphate + NADPH + H(+) [RHEA:11096]
Member: heptaprenylglyceryl phosphate synthase (EC 2.5.1.n9). Genes: pcrB (H7C18_14725, A0A7X0VXQ8)
  sn-glycerol 1-phosphate + all-trans-heptaprenyl diphosphate = 3-heptaprenyl-sn-glycero-1-phosphate + diphosphate [RHEA:33495]
